Adenosylcobalamin biosynthesis in Paracidovorax avenae ATCC 19860

Class: Cofactor biosynthesis. Proteins placed by automatic annotation (unreviewed entries).

Sub-pathway: cob(II)yrinate a,c-diamide from sirohydrochlorin (anaerobic route)
Step 6 of 10: cobalt-precorrin-5B (C(1))-methyltransferase (EC 2.1.1.195). Genes: cbiD (Acav_0091, F0Q113)
  Co-precorrin-5B + S-adenosyl-L-methionine = Co-precorrin-6A + S-adenosyl-L-homocysteine [RHEA:26285]

Sub-pathway: adenosylcobalamin from cob(II)yrinate a,c-diamide
Step 2 of 7: corrinoid adenosyltransferase (EC 2.5.1.17). Genes: Acav_1583 (F0Q3X6)
  2 cob(II)yrinate a,c diamide + reduced [electron-transfer flavoprotein] + 2 ATP = 2 adenosylcob(III)yrinate a,c-diamide + 2 triphosphate + oxidized [electron-transfer flavoprotein] + 3 H(+) [RHEA:11528]
  2 cob(II)alamin + reduced [electron-transfer flavoprotein] + 2 ATP = 2 adenosylcob(III)alamin + 2 triphosphate + oxidized [electron-transfer flavoprotein] + 3 H(+) [RHEA:28671]
Step 5 of 7: adenosylcobinamide-phosphate guanylyltransferase (EC 2.7.7.62); adenosylcobinamide kinase (EC 2.7.1.156). Genes: Acav_1579 (F0Q3X2)
  adenosylcob(III)inamide phosphate + GTP + H(+) = adenosylcob(III)inamide-GDP + diphosphate [RHEA:22712]
  adenosylcob(III)inamide + ATP = adenosylcob(III)inamide phosphate + ADP + H(+) [RHEA:15769]
  adenosylcob(III)inamide + GTP = adenosylcob(III)inamide phosphate + GDP + H(+) [RHEA:15765]
Step 7 of 7: adenosylcobinamide-GDP ribazoletransferase (EC 2.7.8.26). Genes: cobS (Acav_0880, F0Q9J6)
  alpha-ribazole 5'-phosphate + adenosylcob(III)inamide-GDP = adenosylcob(III)alamin 5'-phosphate + GMP + H(+) [RHEA:23560]
  alpha-ribazole + adenosylcob(III)inamide-GDP = adenosylcob(III)alamin + GMP + H(+) [RHEA:16049]

Not placed at a step:
Other members. Genes: Acav_0088 (F0Q110), Acav_0090 (F0Q112), Acav_0092 (F0Q114), Acav_0093 (F0Q115), Acav_0097 (F0Q119), cobD (Acav_1585, F0Q3X8), cobQ (Acav_1590, F0Q3Y3), cobD (Acav_3271, F0Q943)
